Pathway: RNA degradation - Zobellella denitrificans
KEGG pathway zdf03018
Organism: Zobellella denitrificans (Prokaryotes > Bacteria > other Gammaproteobacteria > Zobellella)
Derived from the reference map by orthology, which does not show that the pathway is active here.
Class: Genetic Information Processing > Folding, sorting and degradation

The correct processing, quality control and turnover of cellular RNA molecules are critical to many aspects in the expression of genetic information. In eukaryotes, two major pathways of mRNA decay exist and both pathways are initiated by poly(A) shortening of the mRNA. In the 5' to 3' pathway, this is followed by decapping which then permits the 5' to 3' exonucleolytic degradation of transcripts. In the 3' to 5' pathway, the exosome, a large multisubunit complex, plays a key role. The exosome exists in archaeal cells, too. In bacteria, endoribonuclease E, a key enzyme involved in RNA decay and processing, organizes a protein complex called degradosome. RNase E or R interacts with the phosphate-dependent exoribonuclease polynucleotide phosphorylase, DEAD-box helicases, and additional factors in the RNA-degrading complex.

[Genes]
- AN401_02530: RNA pyrophosphohydrolase [K08311; EC 3.6.1.-]
- AN401_08875: ribonuclease [K08300; EC 3.1.26.12]
- AN401_17590: RNA helicase [K03732; EC 5.6.2.7]
- eno (AN401_15705): enolase [K01689; EC 4.2.1.11]
- AN401_05035: polynucleotide phosphorylase/polyadenylase [K00962; EC 2.7.7.8]
- AN401_04640: RNA helicase [K11927; EC 5.6.2.7]
- AN401_12260: RNA helicase [K11927; EC 5.6.2.7]
- AN401_02800: exoribonuclease R [K12573; EC 3.1.13.1]
- AN401_12945: RNA helicase [K05592; EC 5.6.2.7]
- AN401_02975: ATP-dependent DNA helicase RecQ [K03654; EC 5.6.2.4]
- AN401_18765: ATP-dependent DNA helicase RecQ [K03654; EC 5.6.2.4]
- rho (AN401_17580): transcription termination factor Rho [K03628]
- AN401_09715: 6-phosphofructokinase [K00850; EC 2.7.1.11]
- dnaK (AN401_04940): molecular chaperone DnaK [K04043]
- groEL (AN401_03485): molecular chaperone GroEL [K04077; EC 5.6.1.7]
- AN401_03620: RNA-binding protein [K03666]
- AN401_16035: RNA chaperone Hfq [K03666]
- AN401_06275: polyphosphate kinase [K00937; EC 2.7.4.1]
- pcnB (AN401_01380): poly(A) polymerase I [K00970; EC 2.7.7.19]
